Organism: Solanum tuberosum
Source: MapMan bin assignment (PLAZA 5.0)

Photoreceptor (1):
LOC102603264

Regulator kinase (1):
LOC102581874

Signalling factor (3):
- PGSC0003DMG400033102
- LOC102601310 (protein PHYTOCHROME KINASE SUBSTRATE 4)
- LOC102580385 (protein PHYTOCHROME KINASE SUBSTRATE 1)

Signalling factor (1):
LOC102602517

MapMan bin: External stimuli response > light > UV-A/blue light > phototropin-mediated photoperception
Identifier: 26.1.2.2
Parent bin: External stimuli response > light > UV-A/blue light
Child terms with annotated genes: External stimuli response > light > UV-A/blue light > phototropin-mediated photoperception > phototropin photoreceptor (1); External stimuli response > light > UV-A/blue light > phototropin-mediated photoperception > regulator kinase (BLUS) (1); External stimuli response > light > UV-A/blue light > phototropin-mediated photoperception > phototropin signalling factor (PKS) (3); External stimuli response > light > UV-A/blue light > phototropin-mediated photoperception > phototropin signalling factor (RPT2) (1)
